Organism: Urocynchramus pylzowi. Proteins placed by automatic annotation (unreviewed entries).

Sub-pathway: L-cysteine from L-homocysteine and L-serine
Step 1 of 2: cystathionine beta-synthase (EC 4.2.1.22). Genes: Cbs_3 (UROPYL_R12296, A0A7K5T9K8)
  L-homocysteine + L-serine = L,L-cystathionine + H2O [RHEA:10112]

Not placed at a step:
Other members. Genes: Cth (UROPYL_R14516, A0A7K5TKN0)

Pathway: L-cysteine biosynthesis (amino-acid biosynthesis) in Urocynchramus pylzowi.
